A KEGG organism pathway
Organism: Sulfodiicoccus acidiphilus (Prokaryotes > Archaea > Thermoproteota > Sulfodiicoccus)
Projected from a reference pathway through KEGG orthologs, so not all of it need apply to this organism.

## Reactions
* ADP-glucose => Amylose. ADP-glucose + Amylose <=> ADP + Amylose (R02421, EC 2.4.1.21). Catalysed by starch synthase: HS1genome_0228.
* D-Glucose 1-phosphate => UDP-glucose. UTP + D-Glucose 1-phosphate <=> Diphosphate + UDP-glucose (R00289, EC 2.7.7.9). Catalysed by UTP--glucose-1-phosphate uridylyltransferase: HS1genome_1887.
* D-Glucose + ADP-glucose => alpha,alpha-Trehalose. ADP-glucose + D-Glucose <=> alpha,alpha-Trehalose + ADP (R08946, EC 2.4.1.245). Catalysed by trehalose synthase: HS1genome_0766.
* alpha,alpha-Trehalose => D-Glucose. alpha,alpha-Trehalose + H2O <=> 2 D-Glucose (R00010, EC 3.2.1.28). Catalysed by alpha,alpha-trehalase: HS1genome_2061.
* D-Glucose + UDP-glucose => alpha,alpha-Trehalose. UDP-glucose + D-Glucose <=> alpha,alpha-Trehalose + UDP (R11306, EC 2.4.1.245). Catalysed by trehalose synthase: HS1genome_0766.
* Starch => D-Glucose. Starch + H2O <=> D-Glucose + Starch (R01790, EC 3.2.1.3). Catalysed by glucoamylase: HS1genome_0737.
* Starch <=> Dextrin + Maltose (R02112, EC 3.2.1.1). Catalysed by alpha-amylase: HS1genome_0227.
* Maltose => D-Glucose. Maltose + H2O <=> 2 D-Glucose (R00028, EC 3.2.1.20). Catalysed by alpha-glucosidase: HS1genome_1662.
* Dextrin => D-Glucose. Dextrin + H2O <=> D-Glucose + Dextrin (R01791, EC 3.2.1.3). Catalysed by glucoamylase: HS1genome_0737.
* Maltodextrin => Maltose. Maltodextrin + H2O <=> Maltose (R11262, EC 3.2.1.1). Catalysed by alpha-amylase: HS1genome_0227.
* Sucrose => D-Glucose + D-Fructose. Sucrose + H2O <=> D-Fructose + D-Glucose (R00801, EC 3.2.1.20). Catalysed by alpha-glucosidase: HS1genome_1662.

This pathway is Starch and sucrose metabolism - Sulfodiicoccus acidiphilus.
KEGG pathway sacd00500
Class: Metabolism > Carbohydrate metabolism
